Saxo5
Organism: Mus musculus (translated from human by orthology)
Evidence: text mining, prediction, high-throughput screens or automatic expansion of pathway diagrams; not curated as such by hand
Identifier: G3XA23

Text-mined or predicted regulation:
Znf263 (Zinc finger protein 263) regulates transcription of Saxo5 [PAZAR, DoRothEA confidence D; PMID 19887448]
Transcription factors without a cited paper, each regulates transcription of Saxo5: Cebpa [HOCOMOCO, PAZAR, DoRothEA confidence C]; Ctcf, Egr1, Fos, Stat1, Tfap2c, Vdr [PAZAR, DoRothEA confidence D]